Path2Models BMID000000141350: Biosynthesis of siderophore group nonribosomal peptides
Organism: Serratia sp. AS12
4 reactions and 9 genes.
The model assigns no subsystems; reactions are grouped by the KEGG pathway of their KEGG reaction, so a group may be only a fragment of its pathway. Arrows are two-way because the pipeline did not curate directions.

1. chorismate hydroxymutase, EC 5.4.4.2, 5.4.99.6
   chorismate(2-) ⇌ isochorismate(2-)  (intracellular)
   Genes: SerAS12_3481 or SerAS12_3615 or MetaCyc_GH4I_3556_MONOMER or MetaCyc_GH4I_3697_MONOMER

2. isochorismate pyruvate-lyase (salicylate-forming), EC 4.2.99.21
   pyruvate + salicylate ⇌ isochorismate(2-)  (intracellular)
   Genes: SerAS12_3688

3. Isochorismate pyruvate-hydrolase, EC 3.3.2.1
   H2O + isochorismate(2-) ⇌ 2,3-dihydroxy-2,3-dihydrobenzoate + pyruvate  (intracellular)
   Genes: SerAS12_3613 or MetaCyc_GH4I_3695_MONOMER

4. 2,3-dihydro-2,3-dihydroxybenzoate:NAD+ oxidoreductase, EC 1.3.1.28
   H(+) + NADH(2-) + 2,3-dihydroxybenzoate ⇌ 2,3-dihydroxy-2,3-dihydrobenzoate + NAD(+)  (intracellular)
   Genes: SerAS12_3612 or MetaCyc_GH4I_3694_MONOMER